Organism: Pseudonocardia autotrophica. Proteins placed by automatic annotation (unreviewed entries).

Sub-pathway: isopentenyl diphosphate from 1-deoxy-D-xylulose 5-phosphate
Step 1 of 6: 1-deoxy-D-xylulose-5-phosphate reductoisomerase (EC 1.1.1.267). Genes: dxr (BG845_02148, A0A1Y2N198)
  2-C-methyl-D-erythritol 4-phosphate + NADP(+) = 1-deoxy-D-xylulose 5-phosphate + NADPH + H(+) [RHEA:13717]
Step 2 of 6: 2-C-methyl-D-erythritol 4-phosphate cytidylyltransferase (EC 2.7.7.60). Genes: ispD_1 (BG845_00008, A0A1Y2N9P1)
  2-C-methyl-D-erythritol 4-phosphate + CTP + H(+) = 4-CDP-2-C-methyl-D-erythritol + diphosphate [RHEA:13429]
Step 3 of 6: 4-(cytidine 5'-diphospho)-2-C-methyl-D-erythritol kinase (EC 2.7.1.148). Genes: ispE (BG845_04566, A0A1Y2MR80)
  4-CDP-2-C-methyl-D-erythritol + ATP = 4-CDP-2-C-methyl-D-erythritol 2-phosphate + ADP + H(+) [RHEA:18437]
Step 4 of 6: 2-C-methyl-D-erythritol 2,4-cyclodiphosphate synthase (EC 4.6.1.12). Genes: ispF (BG845_00009, A0A1Y2N8V6)
  4-CDP-2-C-methyl-D-erythritol 2-phosphate = 2-C-methyl-D-erythritol 2,4-cyclic diphosphate + CMP [RHEA:23864]
Step 5 of 6: (E)-4-hydroxy-3-methylbut-2-enyl-diphosphate synthase (flavodoxin) (EC 1.17.7.3). Genes: ispG (BG845_02151, A0A1Y2N245)
  (2E)-4-hydroxy-3-methylbut-2-enyl diphosphate + oxidized [flavodoxin] + H2O + 2 H(+) = 2-C-methyl-D-erythritol 2,4-cyclic diphosphate + reduced [flavodoxin] [RHEA:43604]
Step 6 of 6: 4-hydroxy-3-methylbut-2-enyl diphosphate reductase (EC 1.17.7.4). Genes: ispH (BG845_01292, A0A1Y2N4G3)
  isopentenyl diphosphate + 2 oxidized [2Fe-2S]-[ferredoxin] + H2O = (2E)-4-hydroxy-3-methylbut-2-enyl diphosphate + 2 reduced [2Fe-2S]-[ferredoxin] + 2 H(+) [RHEA:24488]
  dimethylallyl diphosphate + 2 oxidized [2Fe-2S]-[ferredoxin] + H2O = (2E)-4-hydroxy-3-methylbut-2-enyl diphosphate + 2 reduced [2Fe-2S]-[ferredoxin] + 2 H(+) [RHEA:24825]

Pathway: isopentenyl diphosphate biosynthesis via DXP pathway (isoprenoid biosynthesis) in Pseudonocardia autotrophica.
